Organism: Oryza sativa ssp. indica
Source: MapMan bin assignment (PLAZA 5.0)

Genes assigned to this bin (7):
OsR498G0102220900.01, OsR498G0102221700.01, OsR498G0202863500.01, OsR498G0203368500.01, OsR498G0409456400.01, OsR498G0612589000.01, OsR498G0917001700.01

MapMan bin: Protein homeostasis > ubiquitin-proteasome system > ubiquitin-fold protein conjugation > MUB conjugation > conjugation E2 protein
Identifier: 19.2.2.5.2
Parent bin: Protein homeostasis > ubiquitin-proteasome system > ubiquitin-fold protein conjugation > MUB conjugation
